Carbohydrate-active enzymes of one genome, by CAZy family (JGI protein ids).
Glycoside Hydrolases (GH) in 54 proteins; GlycosylTransferases (GT) in 62 proteins; Carbohydrate Esterases (CE) in 1 proteins; Auxiliary Activitys (AA) in 2 proteins; Carbohydrate-Binding Modules (CBM) in 5 proteins

GH3
  2378
GH5
  1932
  3551
  3786
GH13
  1684
  2380
  4520
  4749
  1076
  4222
  1841
GH13+GH13
  4111
GH13+GT5
  4709
  3826
  1842
  2928
GH15
  3227
  1609
GH16
  1063
  2989
  1527
GH17
  1741
GH18
  1394
GH27
  2313
GH31
  1259
  2302
  750
  455
GH32
  1435
  4850
GH37
  2404
GH38
  1242
GH47
  1719
  1404
GH63
  1370
GH71
  2212
  2684
GH72
  2236
  4080
GH72+CBM43
  3372
  2057
GH76
  2394
  2393
  4395
  867
GH81
  1835
GH81+CBM52+CBM52+CBM52
  402
GH125
  1937
GH128
  77
GH132
  4933
  760
  3771
GHnc
  643
  4911
GT1
  509
  617
GT2
  79
  1280
  2756
  4039
GT4
  2929
  2841
  4246
GT5
  4522
GT8
  3622
  3623
  66
GT15
  1438
  2923
  3257
  2441
  3494
  4799
GT20
  1473
  2275
  2019
  1715
  1225
GT22
  4537
  1975
  2751
  312
GT24
  2599
GT31
  3318
GT32
  1652
  2145
  996
  4958
GT33
  425
GT34
  2888
  4316
  2127
  4171
  1913
  65
  67
GT39
  4142
  1399
  477
GT48
  1294
  3290
  2058
  5055
GT50
  3586
GT57
  4078
  1889
GT58
  1116
GT59
  460
GT62
  2044
  2743
GT66
  2466
GT76
  119
CE4
  1702
AA1
  1782
AA6
  876
CBM1+CBM1
  1249
CBM48
  5039

Together, these records describe Schizosaccharomyces pombe 972h- (Schpo1).